MapMan bin: Chromatin organisation > post-translational histone modification > histone acetylation > NuA4 histone acetyltransferase complex > TINTIN module > methylation reader component MRG
Species: Brassica napus
Database: MapMan bin assignment (PLAZA 5.0)
Identifier: 12.3.1.1.3.2
Parent bin: Chromatin organisation > post-translational histone modification > histone acetylation > NuA4 histone acetyltransferase complex > TINTIN module

Genes assigned to this bin (7):
A01p01690, A09p68560, C01p01850, C01p01860, C03p79480, C03p79490, C08p53170
